Protein homeostasis > proteolysis > metallopeptidase activities > M8-class metalloprotease (Leishmanolysin)
Allium sativum, MapMan bin assignment (PLAZA 5.0)

Identifier: 19.4.5.2
Parent bin: Protein homeostasis > proteolysis > metallopeptidase activities

Genes assigned to this bin (1):
- Asa2G05193
